Organism: Salinibacterium UTAS2018, genome GCF_004118935.1 (Actinomycetota); 1 of 15 orthologous groups of one pathway present.

- NuoL, Membrane H+-translocase/NADH:ubiquinone oxidoreductase subunit 5 (chain L)/Multisubunit Na+/H+ antiporter, MnhA subunit (COG1009; EC 7.1.1.2): ESZ53_RS06655 (WP_129072110.1, 970 aa)
  a ubiquinone + NADH + 5 H(+)(in) = a ubiquinol + NAD(+) + 4 H(+)(out)
Not found in this genome: NuoB (COG0377), NuoD (COG0649), NuoK (COG0713), NuoA (COG0838), NuoJ (COG0839), NuoC (COG0852), NuoH (COG1005), NuoN (COG1007), NuoM (COG1008), NuoG (COG1034), NuoI (COG1143), NuoF (COG1894), NuoE (COG1905), NDUFA12 (COG3761)

Pathway or system: NADH dehydrogenase.
